Pathway: Exopolysaccharide biosynthesis - Vibrio japonicus
KEGG pathway vjp00543
Organism: Vibrio japonicus (Prokaryotes > Bacteria > other Gammaproteobacteria > Vibrio)
Derived from the reference map by orthology, which does not show that the pathway is active here.
Class: Metabolism > Glycan biosynthesis and metabolism

Extracellular polysaccharides or exopolysaccharides (EPS) are diverse macromolecules synthesized by microorganisms and secreted into the surrounding environment. Major parts of biofilms for bacterial communities are formed by exopolysaccharides, such as colonic acid, alginate, Psl polysaccharide, poly-N-acetyl-glucosamine and vibrio polysaccharide. Other examples of EPSs include amylovoran and stewartan in plant-pathogenic bacteria, as well as industrially used xanthan.

Genes:
* NP165_16240: undecaprenyl-phosphate glucose phosphotransferase [K03606; EC 2.7.8.31]
* wecA (NP165_12370): UDP-N-acetylglucosamine--undecaprenyl-phosphate N-acetylglucosaminephosphotransferase [K02851; EC 2.7.8.33, 2.7.8.35]
* NP165_18505: MBOAT family protein [K19294]
* NP165_16175: WecB/TagA/CpsF family glycosyltransferase [K25886]
* cysE (NP165_00995): serine O-acetyltransferase [K00640; EC 2.3.1.30]
* NP165_16050: serine acetyltransferase [K00640; EC 2.3.1.30]
